Carbohydrate-active enzymes of one genome, by CAZy family (locus or protein name [GenBank protein]).
Glycoside Hydrolases (GH) in 48 proteins; GlycosylTransferases (GT) in 50 proteins; Carbohydrate Esterases (CE) in 5 proteins; Carbohydrate-Binding Modules (CBM) in 8 proteins

GH1 (4): E4Z61_21945 [QBX82871.1]; E4Z61_21060 [QBX82713.1]; E4Z61_17330 [QBX82016.1]; E4Z61_14390 [QBX81490.1]
GH2 (2): E4Z61_20140 (EbgA) [QBX82544.1]; E4Z61_11940 [QBX81030.1]
GH3 (2): E4Z61_03165 (NagZ) [QBX79411.1]; E4Z61_02065 (BglX) [QBX79212.1]
GH4 (2): E4Z61_15010 (MelA) [QBX81600.1]; E4Z61_03755 [QBX79519.1]
GH13 (4): E4Z61_17850 (MalS) [QBX82114.1]; E4Z61_14240 (TreC) [QBX81461.1]; E4Z61_08065 (AmyA) [QBX80319.1]; E4Z61_05875 [QBX79921.1]
GH23 (5): E4Z61_23035 (MltF) [QBX83065.1]; E4Z61_20760 (MltC) [QBX82657.1]; E4Z61_14940 [QBX81589.1]; E4Z61_13610 (SltY) [QBX81347.1]; E4Z61_06990 (EmtA) [QBX80114.1]
GH23+CBM50+CBM50 (1): E4Z61_12510 (MltD) [QBX81140.1]
GH24 (4): E4Z61_22520 [QBX83332.1]; E4Z61_18105 [QBX82162.1]; E4Z61_09570 [QBX80593.1]; E4Z61_06420 [QBX80014.1]
GH31 (1): E4Z61_17450 (YicI) [QBX82037.1]
GH37 (2): E4Z61_18120 (TreF) [QBX82165.1]; E4Z61_06945 [QBX80106.1]
GH43 (1): E4Z61_13035 [QBX81236.1]
GH63 (1): E4Z61_20120 [QBX82540.1]
GH65 (1): E4Z61_05840 [QBX79914.1]
GH73 (1): E4Z61_08340 (FlgJ) [QBX80368.1]
GH77 (1): E4Z61_18545 (MalQ) [QBX82246.1]
GH102 (1): E4Z61_21405 (MltA) [QBX82774.1]
GH103 (1): E4Z61_22020 (MltB) [QBX82886.1]
GH144+GH29 (1): E4Z61_22250 [QBX82926.1]
GH186 (2): E4Z61_08495 (MdoG) [QBX83259.1]; E4Z61_05470 [QBX79844.1]
GHnc (4): E4Z61_17240 [QBX81998.1]; E4Z61_17855 [QBX82115.1]; E4Z61_00080 [QBX78931.1]; E4Z61_08260 (YceG) [QBX80353.1]
GT1 (1): E4Z61_03075 [QBX79400.1]
GT2 (12): E4Z61_17600 [QBX82065.1]; E4Z61_21155 (fragment) [QBX82730.1]; E4Z61_17635 [QBX82071.1]; E4Z61_22355 [QBX82947.1]; E4Z61_11775 [QBX81003.1]; E4Z61_02465 (WcaA) [QBX79288.1]; E4Z61_02615 [QBX79317.1]; E4Z61_01460 (ArnC) [QBX79096.1]; E4Z61_08490 (MdoH) [QBX80398.1]; E4Z61_02485 (WcaE) [QBX79292.1]; E4Z61_03345 [QBX79444.1]; E4Z61_03065 [QBX79398.1]
GT2+GT25 (1): E4Z61_12330 [QBX81105.1]
GT4 (6): E4Z61_22360 [QBX82948.1]; E4Z61_22365 [QBX82949.1]; E4Z61_17570 [QBX82059.1]; E4Z61_02540 (WcaL) [QBX79303.1]; E4Z61_02510 (WcaI) [QBX79297.1]; E4Z61_02590 [QBX79313.1]
GT5 (1): E4Z61_18505 (GlgA) [QBX82239.1]
GT8 (3): E4Z61_17585 [QBX82062.1]; E4Z61_17590 [QBX82063.1]; E4Z61_17580 [QBX82061.1]
GT9 (3): E4Z61_17615 (RfaF) [QBX82067.1]; E4Z61_17595 (RfaQ) [QBX82064.1]; E4Z61_17610 (RfaC) [QBX82066.1]
GT19 (1): E4Z61_12655 (LpxB) [QBX81163.1]
GT20 (1): E4Z61_07860 (OtsA) [QBX80284.1]
GT26 (1): E4Z61_16715 (RffM) [QBX81906.1]
GT28 (1): E4Z61_13135 (MurG) [QBX81256.1]
GT30 (1): E4Z61_17565 [QBX82058.1]
GT35 (3): E4Z61_18510 [QBX82240.1]; E4Z61_18540 (MalP) [QBX82245.1]; E4Z61_01165 [QBX79040.1]
GT51 (4): E4Z61_18640 (MrcA) [QBX82265.1]; E4Z61_12810 (MrcB) [QBX81194.1]; E4Z61_23240 (PbpC) [QBX83104.1]; E4Z61_19490 (MtgA) [QBX82422.1]
GT56 (1): E4Z61_16725 [QBX81908.1]
GT80 (1): E4Z61_12370 (fragment) [QBX81113.1]
GT83 (1): E4Z61_01445 (ArnT) [QBX79093.1]
GT84+GH189+GH94 (1): E4Z61_06160 [QBX79973.1]
GT119 (2): E4Z61_13140 (FtsW) [QBX81257.1]; E4Z61_10410 (MrdB) [QBX80743.1]
GT120 (1): E4Z61_16720 (WzyE) [QBX81907.1]
GT121 (1): E4Z61_17605 [QBX83311.1]
GTnc (2): E4Z61_12375 [QBX81114.1]; E4Z61_02475 (WcaC) [QBX79290.1]
CE4+GH153 (1): E4Z61_21150 (PgaB) [QBX82729.1]
CE8 (1): E4Z61_09750 [QBX80628.1]
CE9 (2): E4Z61_19840 (NagA) [QBX82487.1]; E4Z61_10250 (NagA) [QBX80718.1]
CE11 (1): E4Z61_13105 (LpxC) [QBX81250.1]
CBM34+GH13 (1): E4Z61_11620 (MalZ) [QBX80973.1]
CBM48+GH13 (2): E4Z61_18495 (GlgX) [QBX82237.1]; E4Z61_18490 (GlgB) [QBX82236.1]
CBM50 (4): E4Z61_21750 (NlpD) [QBX82841.1]; E4Z61_22205 (LysM) [QBX82917.1]; E4Z61_21130 [QBX82726.1]; E4Z61_07680 (MepM) [QBX80249.1]

Together, these records describe Citrobacter tructae SNU WT2.